A KEGG organism pathway
Organism: Halotalea alkalilenta (Prokaryotes > Bacteria > other Gammaproteobacteria > Halotalea)
Genes are placed on KEGG's reference pathway by orthology. The organism may not use every step.
Only part of this genome's gene assignments is listed here.

Reactions
- trans-Cinnamate => cis-3-(3-Carboxyethenyl)-3,5-cyclohexadiene-1,2-diol. trans-Cinnamate + Oxygen + NADH + H+ <=> cis-3-(3-Carboxyethenyl)-3,5-cyclohexadiene-1,2-diol + NAD+ (R06783, EC 1.14.12.19). Catalysed by 3-phenylpropionate/trans-cinnamate dioxygenase ferredoxin reductase component: A5892_05565.
- 5-Carboxy-2-pentenoyl-CoA => (3S)-3-Hydroxyadipyl-CoA. 5-Carboxy-2-pentenoyl-CoA + H2O <=> (3S)-3-Hydroxyadipyl-CoA (R06942, EC 4.2.1.17). Catalysed by enoyl-CoA hydratase: A5892_10425.
- (3S)-3-Hydroxyadipyl-CoA => 3-Oxoadipyl-CoA. (3S)-3-Hydroxyadipyl-CoA + NAD+ <=> 3-Oxoadipyl-CoA + NADH + H+ (R06941, EC 1.1.1.157). Catalysed by 3-hydroxybutyryl-CoA dehydrogenase: A5892_00725, A5892_10430.
- Phenylpropanoate => cis-3-(Carboxy-ethyl)-3,5-cyclo-hexadiene-1,2-diol. Phenylpropanoate + Oxygen + NADH + H+ <=> cis-3-(Carboxy-ethyl)-3,5-cyclo-hexadiene-1,2-diol + NAD+ (R06782, EC 1.14.12.19). Catalysed by 3-phenylpropionate/trans-cinnamate dioxygenase ferredoxin reductase component: A5892_05565.
- Phenylpyruvate <=> L-Phenylalanine. L-Phenylalanine + 2-Oxoglutarate <=> Phenylpyruvate + L-Glutamate (R00694, EC 2.6.1.1, 2.6.1.9). Catalysed by aspartate aminotransferase: A5892_04375, A5892_07805, A5892_12400, A5892_16455; aspartate aminotransferase: A5892_10300; histidinol-phosphate aminotransferase: A5892_00465, A5892_03860, A5892_19270.
- D-Phenylalanine => Phenylpyruvate. D-Phenylalanine + H2O + Quinone <=> Phenylpyruvate + Ammonia + Hydroquinone (R01374, EC 1.4.5.1). Catalysed by D-amino-acid dehydrogenase: A5892_10295.
- 2-Phenylacetamide => Phenylacetic acid. 2-Phenylacetamide + H2O <=> Phenylacetic acid + Ammonia (R02540, EC 3.5.1.4). Catalysed by amidase: A5892_00335, A5892_01675, A5892_02580, A5892_07580, A5892_11505, A5892_12065, amiE (A5892_18085).
- L-Phenylalanine => Phenethylamine. L-Phenylalanine <=> Phenethylamine + CO2 (R00699, EC 4.1.1.28). Catalysed by aromatic-L-amino-acid/L-tryptophan decarboxylase: A5892_19265.

The pathway described above: Phenylalanine metabolism - Halotalea alkalilenta
KEGG pathway haa00360
Class: Metabolism > Amino acid metabolism
